Death Receptor Signaling

Organism: Canis familiaris
Source: Reactome R-CFA-73887; GO: cell surface receptor signaling pathway (GO:0007166)

Inferred computationally, by protein orthology, from the curated human pathway; names of forms and residue numbers follow that pathway's proteins.

Parent pathway: Signaling Pathways
Sub-pathways:
- TNF signaling
- FasL/ CD95L signaling
- p75 NTR receptor-mediated signalling

Genes (sub-pathways included) (134): 4860, 5004, 6774, 6776, 6789, A0A8I3NUE4, A0A8I3P9Q7, A0A8I3PFZ3, A0A8I3PH63, A0A8I3PVV6, ABR, ADAM17, AKAP13, APH1A, APH1B, ARHGDIA, ARHGEF1, ARHGEF10, ARHGEF10L, ARHGEF11, ARHGEF12, ARHGEF15, ARHGEF16, ARHGEF17, ARHGEF19, ARHGEF2, ARHGEF25, ARHGEF26, ARHGEF3, ARHGEF33, ARHGEF37, ARHGEF38, ARHGEF39, ARHGEF4, ARHGEF5, ARHGEF6, ARHGEF7, BAD, BCL2L11, BIRC2, BIRC3, BIRC4, CASP3, CASP8, CHUK, CLIP3, CYLD, ECT2, FAS, FASLG, FGD1, FGD2, FGD3, FGD4, GNA13, IKBKB, IKBKE, IKBKG, IRAK1, IRF9, ITGB3BP, ITSN1, KALRN, LINGO1, LOC119876769, MADD, MAP3K7, MAPK8, MCF2, MCF2L, MIB2, MYD88, NCSTN, NET1, NFKBIA, NGEF, NGF, NGFR, NSMAF, OMG, OPTN, OTUD1, OTUD7B, OTULIN, PLEKHG2, PLEKHG5, PREX1, PRKCI, PSEN1, PSEN2, PSENEN, RAC1, RACK1, RASGRF2, RBCK1, RIPK1, RIPK2, RPS27A, RTN4, SHARPIN, SMPD2, SMPD3, SOS1, SOS2, SPATA2, SPPL2A, SPPL2B, SQSTM1, STUB1, TAB1, TAB2, TAB3, TAX1BP1, TBK1, TIAM1, TIAM2, TNF, TNFAIP3, TNFRSF1A, TRADD, TRAF2, TRAF6, UBA52, UBE2D2, UBE2D3, UBE2L3, ULK1, USP2, USP21, USP4, VAV1, VAV2, VAV3, YWHAE